A KEGG organism pathway
Organism: Elizabethkingia anophelis NUHP1 (Prokaryotes > Bacteria > Bacteroidota > Elizabethkingia)
Projected from a reference pathway through KEGG orthologs, so not all of it need apply to this organism.

[Reaction sequence 1 (genes listed for only part of it)]
1) Acetyl-CoA => Pyruvate. Reaction R01196 or R10866. No gene is listed for this step.
2) Pyruvate => Phosphoenolpyruvate. Reaction R00199 or R00206. No gene is listed for this step.
3) Phosphoenolpyruvate => Oxaloacetate. Orthophosphate + Oxaloacetate <=> H2O + Phosphoenolpyruvate + CO2 (R00345, EC 4.1.1.31). Catalysed by phosphoenolpyruvate carboxylase: BD94_2008.
4) Oxaloacetate => (S)-Malate. (S)-Malate + NAD+ <=> Oxaloacetate + NADH + H+ (R00342, EC 1.1.1.37). Catalysed by malate dehydrogenase: BD94_0778.
5) (S)-Malate <=> Fumarate. (S)-Malate <=> Fumarate + H2O (R01082, EC 4.2.1.2). Catalysed by fumarate hydratase, class I: BD94_3911; fumarate hydratase, class II: BD94_3912.
6) Fumarate <=> Succinate. Quinone + Succinate <=> Hydroquinone + Fumarate (R02164, EC 1.3.5.1). Catalysed by succinate dehydrogenase flavoprotein subunit: BD94_0317, BD94_0883; succinate dehydrogenase iron-sulfur subunit: BD94_0318, BD94_0884; succinate dehydrogenase cytochrome b subunit: BD94_0316, BD94_0882.
7) Succinate => Succinyl-CoA. ATP + Succinate + CoA <=> ADP + Orthophosphate + Succinyl-CoA (R00405, EC 6.2.1.5). Catalysed by succinyl-CoA synthetase alpha subunit: BD94_2851; succinyl-CoA synthetase beta subunit: BD94_0684.
8) Succinyl-CoA => 2-Oxoglutarate. Reaction R01197. No gene is listed for this step.
9) 2-Oxoglutarate => Isocitrate. Isocitrate + NADP+ <=> 2-Oxoglutarate + CO2 + NADPH + H+ (R00267, EC 1.1.1.42). Catalysed by isocitrate dehydrogenase: BD94_2661.
10) Isocitrate => cis-Aconitate. Isocitrate <=> cis-Aconitate + H2O (R01900, EC 4.2.1.3). Catalysed by aconitate hydratase: BD94_1843, BD94_3848.
11) cis-Aconitate => Citrate. Citrate <=> cis-Aconitate + H2O (R01325, EC 4.2.1.3). Catalysed by aconitate hydratase: BD94_1843, BD94_3848.
12) Citrate => (3S)-Citryl-CoA. Reaction R01322. No gene is listed for this step.
13) (3S)-Citryl-CoA => Oxaloacetate + Acetyl-CoA. Reaction R00354. No gene is listed for this step.

[Further reactions]
  Acetyl-CoA => Malonyl-CoA. ATP + Acetyl-CoA + HCO3- <=> ADP + Orthophosphate + Malonyl-CoA (R00742, EC 6.4.1.2). Catalysed by acetyl-CoA carboxylase, biotin carboxylase subunit: BD94_0268; acetyl-CoA carboxylase carboxyl transferase subunit alpha: BD94_0256; acetyl-CoA carboxylase carboxyl transferase subunit beta: BD94_3961; acetyl-CoA carboxylase biotin carboxyl carrier protein: BD94_0269.
  (S)-Methylmalonyl-CoA => (R)-Methylmalonyl-CoA. (R)-Methylmalonyl-CoA <=> (S)-Methylmalonyl-CoA (R02765, EC 5.1.99.1). Catalysed by methylmalonyl-CoA/ethylmalonyl-CoA epimerase: BD94_2998.
  (R)-Methylmalonyl-CoA <=> Succinyl-CoA (R00833, EC 5.4.99.2). Catalysed by methylmalonyl-CoA mutase: BD94_2242, BD94_3906.
  Acetoacetyl-CoA => Acetyl-CoA. 2 Acetyl-CoA <=> CoA + Acetoacetyl-CoA (R00238, EC 2.3.1.9). Catalysed by acetyl-CoA C-acetyltransferase: BD94_0901, BD94_0903, BD94_2261.
  10-Formyltetrahydrofolate => 5,10-Methenyltetrahydrofolate. 5,10-Methenyltetrahydrofolate + H2O <=> 10-Formyltetrahydrofolate + H+ (R01655, EC 3.5.4.9). Catalysed by methylenetetrahydrofolate dehydrogenase (NADP+) / methenyltetrahydrofolate cyclohydrolase: BD94_3891.
  5,10-Methenyltetrahydrofolate => 5,10-Methylenetetrahydrofolate. 5,10-Methylenetetrahydrofolate + NADP+ <=> 5,10-Methenyltetrahydrofolate + NADPH (R01220, EC 1.5.1.5). Catalysed by methylenetetrahydrofolate dehydrogenase (NADP+) / methenyltetrahydrofolate cyclohydrolase: BD94_3891.
  5,10-Methylenetetrahydrofolate => 5-Methyltetrahydrofolate. 5-Methyltetrahydrofolate + NAD+ <=> 5,10-Methylenetetrahydrofolate + NADH + H+ (R07168, EC 1.5.1.54). Catalysed by methylenetetrahydrofolate reductase (NADH): BD94_3597.
  Acetate => Acetyl-CoA. ATP + Acetate + CoA <=> AMP + Diphosphate + Acetyl-CoA (R00235, EC 6.2.1.1). Catalysed by acetyl-CoA synthetase: BD94_2069.

Name of this pathway: Carbon fixation pathways in prokaryotes - Elizabethkingia anophelis NUHP1
KEGG pathway eao00720
Class: Metabolism > Energy metabolism
